# Vesicle trafficking > post-Golgi trafficking > clathrin coated vesicle (CCV) machinery > AP-2 cargo adaptor complex

Organism: Magnolia biondii
Source: MapMan bin assignment (PLAZA 5.0)

Vesicle trafficking > post-Golgi trafficking > clathrin coated vesicle (CCV) machinery > AP-2 cargo adaptor complex > large subunit beta (AP1/2B) (3):
MBI10_g48303_MAGBIO MBI07_g21076_MAGBIO MBI10_g48086_MAGBIO

Vesicle trafficking > post-Golgi trafficking > clathrin coated vesicle (CCV) machinery > AP-2 cargo adaptor complex > medium subunit mu (AP2M) (1):
MBI04_g22940_MAGBIO

Vesicle trafficking > post-Golgi trafficking > clathrin coated vesicle (CCV) machinery > AP-2 cargo adaptor complex > small subunit sigma (AP2S) (2):
MBI05_g15362_MAGBIO MBI15_g28802_MAGBIO

Identifier: 22.3.1.3
Parent bin: Vesicle trafficking > post-Golgi trafficking > clathrin coated vesicle (CCV) machinery
Child terms with annotated genes: Vesicle trafficking > post-Golgi trafficking > clathrin coated vesicle (CCV) machinery > AP-2 cargo adaptor complex > large subunit beta (AP1/2B) (3); Vesicle trafficking > post-Golgi trafficking > clathrin coated vesicle (CCV) machinery > AP-2 cargo adaptor complex > medium subunit mu (AP2M) (1); Vesicle trafficking > post-Golgi trafficking > clathrin coated vesicle (CCV) machinery > AP-2 cargo adaptor complex > small subunit sigma (AP2S) (2)
